Chorismate biosynthesis in Rhizophagus irregularis DAOM 181602=DAOM 197198

Class: Metabolic intermediate biosynthesis. Proteins placed by automatic annotation (unreviewed entries).

Sub-pathway: chorismate from D-erythrose 4-phosphate and phosphoenolpyruvate
Step 1 of 7: 3-deoxy-7-phosphoheptulonate synthase (EC 2.5.1.54). Genes: GLOIN_2v1501995 (A0A2P4QWJ3)
  D-erythrose 4-phosphate + phosphoenolpyruvate + H2O = 7-phospho-2-dehydro-3-deoxy-D-arabino-heptonate + phosphate [RHEA:14717]
Step 6 of 7: 3-phosphoshikimate 1-carboxyvinyltransferase (EC 2.5.1.19). Genes: GLOIN_2v1484694 (A0A2H5RDL6)
  3-phosphoshikimate + phosphoenolpyruvate = 5-O-(1-carboxyvinyl)-3-phosphoshikimate + phosphate [RHEA:21256]
Step 6 of 7: 3-phosphoshikimate 1-carboxyvinyltransferase (EC 2.5.1.19); 3-dehydroquinate synthase (EC 4.2.3.4); 3-dehydroquinate dehydratase (EC 4.2.1.10); shikimate dehydrogenase (NADP(+)) (EC 1.1.1.25); shikimate kinase (EC 2.7.1.71). Genes: GLOIN_2v1484695 (A0A2P4PDB2)
  3-phosphoshikimate + phosphoenolpyruvate = 5-O-(1-carboxyvinyl)-3-phosphoshikimate + phosphate [RHEA:21256]
  7-phospho-2-dehydro-3-deoxy-D-arabino-heptonate = 3-dehydroquinate + phosphate [RHEA:21968]
  3-dehydroquinate = 3-dehydroshikimate + H2O [RHEA:21096]
  shikimate + NADP(+) = 3-dehydroshikimate + NADPH + H(+) [RHEA:17737]
  shikimate + ATP = 3-phosphoshikimate + ADP + H(+) [RHEA:13121]
Step 7 of 7: chorismate synthase (EC 4.2.3.5). Genes: GLOIN_2v1737720 (U9SZB6)
  5-O-(1-carboxyvinyl)-3-phosphoshikimate = chorismate + phosphate [RHEA:21020]
